Haecon_GEMv0.2 (haecon-GEM): Beta oxidation of unsaturated fatty acids (n-7) (mitochondrial)
Organism: Haemonchus contortus
17 reactions and 9 genes.

1. MAR03240, EC 1.3.8.7, 1.3.8.8, 1.3.8.9, 1.3.99.-
   (13Z)-eicosenoyl-CoA + FAD -> FADH2 + trans,cis-2,13-eicosadienoyl-CoA  (mitochondria)
   Genes: V3C99_001197 or V3C99_013637

2. MAR03241, EC 4.2.1.17
   H2O + trans,cis-2,13-eicosadienoyl-CoA -> 3(S)-hydroxy-13-cis-eicosenoyl-CoA  (mitochondria)
   Genes: V3C99_005832

3. MAR03242, EC 1.1.1.35, 1.1.1.211
   3(S)-hydroxy-13-cis-eicosenoyl-CoA + NAD+ -> 3-oxo-13-cis-eicosenoyl-CoA + H+ + NADH  (mitochondria)
   Genes: (V3C99_014647 or V3C99_018939) and V3C99_005832 and V3C99_009075

4. MAR03243, EC 2.3.1.16, 1.1.1.211
   3-oxo-13-cis-eicosenoyl-CoA + CoA -> acetyl-CoA + cis-vaccenoyl-CoA  (mitochondria)
   Genes: V3C99_000507 and V3C99_002456 and V3C99_005832

5. MAR03244, EC 1.3.8.7, 1.3.8.8, 1.3.8.9, 1.3.99.-
   cis-vaccenoyl-CoA + FAD -> FADH2 + trans,cis-octadeca-2,11-dienoyl-CoA  (mitochondria)
   Genes: V3C99_001197 or V3C99_013637

6. MAR03245, EC 4.2.1.17
   H2O + trans,cis-octadeca-2,11-dienoyl-CoA -> (S)-3-hydroxy-11-cis-octadecenoyl-CoA  (mitochondria)
   Genes: V3C99_005832

7. MAR03246, EC 1.1.1.35, 1.1.1.211
   (S)-3-hydroxy-11-cis-octadecenoyl-CoA + NAD+ -> 3-oxo-11-cis-octadecenoyl-CoA + H+ + NADH  (mitochondria)
   Genes: (V3C99_014647 or V3C99_018939) and V3C99_005832 and V3C99_009075

8. MAR03247, EC 2.3.1.16, 1.1.1.211
   3-oxo-11-cis-octadecenoyl-CoA + CoA -> acetyl-CoA + palmitoleoyl-CoA  (mitochondria)
   Genes: V3C99_000507 and V3C99_002456 and V3C99_005832

9. MAR03250, EC 1.3.8.7, 1.3.8.8, 1.3.8.9, 1.3.99.-
   FAD + palmitoleoyl-CoA -> FADH2 + trans,cis-hexadeca-2,9-dienoyl-CoA  (mitochondria)
   Genes: V3C99_001197 or V3C99_013637
   Evidence: PMID 1047780, 8973539, 11135616

10. MAR03252, EC 4.2.1.17
   H2O + trans,cis-hexadeca-2,9-dienoyl-CoA -> (S)-3-hydroxypalmitoleoyl-CoA  (mitochondria)
   Genes: V3C99_005832
   Evidence: PMID 9920399, 10407780, 9568246, 7923814

11. MAR03254, EC 1.1.1.35, 1.1.1.211
   (S)-3-hydroxypalmitoleoyl-CoA + NAD+ -> 3-oxopalmitoleoyl-CoA + H+ + NADH  (mitochondria)
   Genes: (V3C99_014647 or V3C99_018939) and V3C99_005832 and V3C99_009075
   Evidence: PMID 7923814, 8319713, 11427448, 9920399

12. MAR03256, EC 2.3.1.16, 1.1.1.211
   3-oxopalmitoleoyl-CoA + CoA -> (7Z)-tetradecenoyl-CoA + acetyl-CoA  (mitochondria)
   Genes: V3C99_000507 and V3C99_002456 and V3C99_005832
   Evidence: PMID 7923814, 9920399, 9568246

13. MAR03258, EC 1.3.8.7, 1.3.8.8, 1.3.8.9, 1.3.99.-
   (7Z)-tetradecenoyl-CoA + FAD -> FADH2 + trans,cis-myristo-2,7-dienoyl-CoA  (mitochondria)
   Genes: V3C99_001197 or V3C99_013637
   Evidence: PMID 1047780, 8973539, 11135616

14. MAR03260, EC 4.2.1.17
   H2O + trans,cis-myristo-2,7-dienoyl-CoA -> cis-(3S)-hydroxytetradec-7-enoyl-CoA  (mitochondria)
   Genes: V3C99_005832
   Evidence: PMID 9568246, 7923814, 9920399, 10407780

15. MAR03262, EC 1.1.1.35, 1.1.1.211
   cis-(3S)-hydroxytetradec-7-enoyl-CoA + NAD+ -> 3-oxomyrist-7-enoyl-CoA + H+ + NADH  (mitochondria)
   Genes: (V3C99_014647 or V3C99_018939) and V3C99_005832 and V3C99_009075
   Evidence: PMID 8319713, 11427448, 9920399, 7923814

16. MAR03264, EC 2.3.1.16, 1.1.1.211
   3-oxomyrist-7-enoyl-CoA + CoA -> (5Z)-dodecenoyl-CoA + acetyl-CoA  (mitochondria)
   Genes: V3C99_000507 and V3C99_002456 and V3C99_005832
   Evidence: PMID 9920399, 9568246, 7923814

17. 3-cis-Dodecenoyl-CoA delta3-cis-delta2-trans-isomerase (MAR03272), EC 5.3.3.8, 5.3.3.-
   (2E)-dodecenoyl-CoA <-> (5Z)-dodecenoyl-CoA  (mitochondria)
   Genes: V3C99_013502
   Evidence: PMID 8486162

Genes: V3C99_001197, V3C99_013637, V3C99_005832, V3C99_014647, V3C99_018939, V3C99_009075, V3C99_000507, V3C99_002456, V3C99_013502